Organism: Thinocorus orbignyianus. Proteins placed by automatic annotation (unreviewed entries).

Other members. Genes: Fads1_1 (THIORB_R05834, A0A7L1XWK6)

Pathway: polyunsaturated fatty acid biosynthesis (lipid metabolism) in Thinocorus orbignyianus.
